Pentose and glucuronate interconversion in Mucilaginibacter gotjawali

Class: Carbohydrate metabolism. Proteins placed by automatic annotation (unreviewed entries).

Member: mannonate dehydratase (EC 4.2.1.8). Genes: uxuA (MgSA37_03500, A0A110B3Y1)
  D-mannonate = 2-dehydro-3-deoxy-D-gluconate + H2O [RHEA:20097]
Member: glucuronate isomerase (EC 5.3.1.12). Genes: uxaC (MgSA37_02046, A0A110AZ97)
  aldehydo-D-galacturonate = keto-D-tagaturonate [RHEA:27702]
  D-glucuronate = D-fructuronate [RHEA:13049]
Other members. Genes: uxaC (FHS11_000019, A0A839S6W2), uxuA (FHS11_004094, A0A839SHA9)
